# Oropetium_20150105_23149 targets

Organism: Oropetium thomaeum
Source: PlantRegMap
Method: promoter scan with the factor's binding motif, no further support

Genes with the motif in their promoter (514):
Oropetium_20150105_14067, Oropetium_20150105_00291, Oropetium_20150105_01647, Oropetium_20150105_04702, Oropetium_20150105_26059, Oropetium_20150105_27918, Oropetium_20150105_10772, Oropetium_20150105_14234, Oropetium_20150105_23751, Oropetium_20150105_03009, Oropetium_20150105_21201, Oropetium_20150105_26243, Oropetium_20150105_16837, Oropetium_20150105_18461, Oropetium_20150105_22401, Oropetium_20150105_15599, Oropetium_20150105_02147, Oropetium_20150105_08747, Oropetium_20150105_20900, Oropetium_20150105_18904, Oropetium_20150105_27948, Oropetium_20150105_27069, Oropetium_20150105_23083, Oropetium_20150105_28229, Oropetium_20150105_02909,
Oropetium_20150105_25523, Oropetium_20150105_05102, Oropetium_20150105_10064, Oropetium_20150105_25479, Oropetium_20150105_14776, Oropetium_20150105_14164, Oropetium_20150105_01115, Oropetium_20150105_00127, Oropetium_20150105_23985, Oropetium_20150105_17767, Oropetium_20150105_01736, Oropetium_20150105_18298, Oropetium_20150105_27532, Oropetium_20150105_06748, Oropetium_20150105_14080, Oropetium_20150105_01661, Oropetium_20150105_08298, Oropetium_20150105_02266, Oropetium_20150105_19515, Oropetium_20150105_08401, Oropetium_20150105_05022, Oropetium_20150105_27999, Oropetium_20150105_20473, Oropetium_20150105_24402, Oropetium_20150105_08476,
Oropetium_20150105_20035, Oropetium_20150105_11967, Oropetium_20150105_14116, Oropetium_20150105_27365, Oropetium_20150105_03555, Oropetium_20150105_09525, Oropetium_20150105_09569, Oropetium_20150105_14342, Oropetium_20150105_07556, Oropetium_20150105_00974, Oropetium_20150105_09447, Oropetium_20150105_11184, Oropetium_20150105_07352, Oropetium_20150105_24126, Oropetium_20150105_14848, Oropetium_20150105_18871, Oropetium_20150105_11893, Oropetium_20150105_27339, Oropetium_20150105_07817, Oropetium_20150105_02171, Oropetium_20150105_01841, Oropetium_20150105_08297, Oropetium_20150105_11617, Oropetium_20150105_05251, Oropetium_20150105_14055,
Oropetium_20150105_23062, Oropetium_20150105_27834, Oropetium_20150105_04376, Oropetium_20150105_22371, Oropetium_20150105_20152, Oropetium_20150105_26429, Oropetium_20150105_15021, Oropetium_20150105_22613, Oropetium_20150105_04069, Oropetium_20150105_25477, Oropetium_20150105_21988, Oropetium_20150105_09646, Oropetium_20150105_16387, Oropetium_20150105_22681, Oropetium_20150105_11965, Oropetium_20150105_25742, Oropetium_20150105_22009, Oropetium_20150105_13403, Oropetium_20150105_25297, Oropetium_20150105_16149, Oropetium_20150105_11966, Oropetium_20150105_11172, Oropetium_20150105_08403, Oropetium_20150105_06240, Oropetium_20150105_28058,
Oropetium_20150105_24354, Oropetium_20150105_19759, Oropetium_20150105_21926, Oropetium_20150105_05635, Oropetium_20150105_03618, Oropetium_20150105_24739, Oropetium_20150105_25130, Oropetium_20150105_08342, Oropetium_20150105_22829, Oropetium_20150105_25142, Oropetium_20150105_20593, Oropetium_20150105_14574, Oropetium_20150105_16899, Oropetium_20150105_01523, Oropetium_20150105_28116, Oropetium_20150105_14892, Oropetium_20150105_07774, Oropetium_20150105_04604, Oropetium_20150105_16108, Oropetium_20150105_02011, Oropetium_20150105_25710, Oropetium_20150105_08048, Oropetium_20150105_14559, Oropetium_20150105_19377, Oropetium_20150105_18047,
Oropetium_20150105_11475, Oropetium_20150105_05401, Oropetium_20150105_20865, Oropetium_20150105_24487, Oropetium_20150105_19150, Oropetium_20150105_12804, Oropetium_20150105_10080, Oropetium_20150105_13953, Oropetium_20150105_23915, Oropetium_20150105_12152, Oropetium_20150105_10580, Oropetium_20150105_03847, Oropetium_20150105_21536, Oropetium_20150105_01223, Oropetium_20150105_26798, Oropetium_20150105_27645, Oropetium_20150105_24376, Oropetium_20150105_16033, Oropetium_20150105_22284, Oropetium_20150105_20396, Oropetium_20150105_15576, Oropetium_20150105_15235, Oropetium_20150105_05201, Oropetium_20150105_17350, Oropetium_20150105_07610,
Oropetium_20150105_26291, Oropetium_20150105_21920, Oropetium_20150105_00801, Oropetium_20150105_19379, Oropetium_20150105_03796, Oropetium_20150105_25412, Oropetium_20150105_22326, Oropetium_20150105_01049, Oropetium_20150105_02644, Oropetium_20150105_05126, Oropetium_20150105_05278, Oropetium_20150105_09662, Oropetium_20150105_10796, Oropetium_20150105_11542, Oropetium_20150105_24563, Oropetium_20150105_23442, Oropetium_20150105_03087, Oropetium_20150105_19454, Oropetium_20150105_25801, Oropetium_20150105_14585, Oropetium_20150105_23527, Oropetium_20150105_17863, Oropetium_20150105_16649, Oropetium_20150105_19652, Oropetium_20150105_21062,
Oropetium_20150105_27684, Oropetium_20150105_21727, Oropetium_20150105_01706, Oropetium_20150105_00813, Oropetium_20150105_25024, Oropetium_20150105_16802, Oropetium_20150105_22547, Oropetium_20150105_22156, Oropetium_20150105_24119, Oropetium_20150105_13497, Oropetium_20150105_23486, Oropetium_20150105_01834, Oropetium_20150105_17806, Oropetium_20150105_14035, Oropetium_20150105_06556, Oropetium_20150105_14050, Oropetium_20150105_27870, Oropetium_20150105_18224, Oropetium_20150105_07372, Oropetium_20150105_05677, Oropetium_20150105_05475, Oropetium_20150105_25703, Oropetium_20150105_16337, Oropetium_20150105_10450, Oropetium_20150105_20942,
Oropetium_20150105_11014, Oropetium_20150105_23525, Oropetium_20150105_06744, Oropetium_20150105_06743, Oropetium_20150105_26156, Oropetium_20150105_15113, Oropetium_20150105_21135, Oropetium_20150105_13822, Oropetium_20150105_24998, Oropetium_20150105_09395, Oropetium_20150105_11344, Oropetium_20150105_15362, Oropetium_20150105_25968, Oropetium_20150105_04799, Oropetium_20150105_00001, Oropetium_20150105_13718, Oropetium_20150105_08759, Oropetium_20150105_18861, Oropetium_20150105_16568, Oropetium_20150105_00633, Oropetium_20150105_10775, Oropetium_20150105_12116, Oropetium_20150105_09026, Oropetium_20150105_05932, Oropetium_20150105_17347,
Oropetium_20150105_09675, Oropetium_20150105_26348, Oropetium_20150105_17223, Oropetium_20150105_19236, Oropetium_20150105_20909, Oropetium_20150105_06213, Oropetium_20150105_00921, Oropetium_20150105_21434, Oropetium_20150105_22499, Oropetium_20150105_15853, Oropetium_20150105_22946, Oropetium_20150105_20998, Oropetium_20150105_04642, Oropetium_20150105_21063, Oropetium_20150105_14692, Oropetium_20150105_03363, Oropetium_20150105_14175, Oropetium_20150105_07757, Oropetium_20150105_04995, Oropetium_20150105_20011, Oropetium_20150105_25977, Oropetium_20150105_20916, Oropetium_20150105_06268, Oropetium_20150105_05803, Oropetium_20150105_13310,
Oropetium_20150105_17685, Oropetium_20150105_21333, Oropetium_20150105_09025, Oropetium_20150105_07289, Oropetium_20150105_24571, Oropetium_20150105_05073, Oropetium_20150105_08099, Oropetium_20150105_26199, Oropetium_20150105_07482, Oropetium_20150105_17924, Oropetium_20150105_25992, Oropetium_20150105_21338, Oropetium_20150105_05647, Oropetium_20150105_02469, Oropetium_20150105_00219, Oropetium_20150105_26797, Oropetium_20150105_10926, Oropetium_20150105_08047, Oropetium_20150105_03439, Oropetium_20150105_12262, Oropetium_20150105_08285, Oropetium_20150105_13092, Oropetium_20150105_01419, Oropetium_20150105_04759, Oropetium_20150105_13185,
Oropetium_20150105_03214, Oropetium_20150105_00674, Oropetium_20150105_15874, Oropetium_20150105_08385, Oropetium_20150105_28205, Oropetium_20150105_07366, Oropetium_20150105_24892, Oropetium_20150105_18121, Oropetium_20150105_07572, Oropetium_20150105_11864, Oropetium_20150105_28159, Oropetium_20150105_27372, Oropetium_20150105_09402, Oropetium_20150105_01553, Oropetium_20150105_15099, Oropetium_20150105_28192, Oropetium_20150105_25909, Oropetium_20150105_10061, Oropetium_20150105_08028, Oropetium_20150105_27287, Oropetium_20150105_08488, Oropetium_20150105_08584, Oropetium_20150105_00645, Oropetium_20150105_20550, Oropetium_20150105_02320,
Oropetium_20150105_12374, Oropetium_20150105_26381, Oropetium_20150105_12715, Oropetium_20150105_05627, Oropetium_20150105_02230, Oropetium_20150105_05010, Oropetium_20150105_26796, Oropetium_20150105_01576, Oropetium_20150105_21043, Oropetium_20150105_21301, Oropetium_20150105_03588, Oropetium_20150105_02317, Oropetium_20150105_12593, Oropetium_20150105_09572, Oropetium_20150105_11112, Oropetium_20150105_08519, Oropetium_20150105_06775, Oropetium_20150105_11313, Oropetium_20150105_08917, Oropetium_20150105_09155, Oropetium_20150105_19068, Oropetium_20150105_09490, Oropetium_20150105_17149, Oropetium_20150105_19711, Oropetium_20150105_04072,
Oropetium_20150105_28203, Oropetium_20150105_12652, Oropetium_20150105_19085, Oropetium_20150105_06462, Oropetium_20150105_14697, Oropetium_20150105_20261, Oropetium_20150105_06248, Oropetium_20150105_18318, Oropetium_20150105_03295, Oropetium_20150105_24937, Oropetium_20150105_06481, Oropetium_20150105_11563, Oropetium_20150105_02972, Oropetium_20150105_20772, Oropetium_20150105_10099, Oropetium_20150105_06239, Oropetium_20150105_10881, Oropetium_20150105_25071, Oropetium_20150105_00443, Oropetium_20150105_05292, Oropetium_20150105_01619, Oropetium_20150105_09503, Oropetium_20150105_16939, Oropetium_20150105_16128, Oropetium_20150105_20360,
Oropetium_20150105_13011, Oropetium_20150105_18644, Oropetium_20150105_24248, Oropetium_20150105_16510, Oropetium_20150105_01195, Oropetium_20150105_14302, Oropetium_20150105_20918, Oropetium_20150105_09861, Oropetium_20150105_13393, Oropetium_20150105_06195, Oropetium_20150105_24128, Oropetium_20150105_06244, Oropetium_20150105_14833, Oropetium_20150105_02947, Oropetium_20150105_13451, Oropetium_20150105_16404, Oropetium_20150105_08456, Oropetium_20150105_26800, Oropetium_20150105_05682, Oropetium_20150105_06393, Oropetium_20150105_28258, Oropetium_20150105_17641, Oropetium_20150105_21276, Oropetium_20150105_08629, Oropetium_20150105_24095,
Oropetium_20150105_20534, Oropetium_20150105_11084, Oropetium_20150105_24556, Oropetium_20150105_03286, Oropetium_20150105_03760, Oropetium_20150105_13473, Oropetium_20150105_11705, Oropetium_20150105_21139, Oropetium_20150105_16441, Oropetium_20150105_11265, Oropetium_20150105_09127, Oropetium_20150105_25644, Oropetium_20150105_10709, Oropetium_20150105_27829, Oropetium_20150105_21711, Oropetium_20150105_18921, Oropetium_20150105_16889, Oropetium_20150105_23948, Oropetium_20150105_01672, Oropetium_20150105_04567, Oropetium_20150105_13219, Oropetium_20150105_14494, Oropetium_20150105_21879, Oropetium_20150105_26169, Oropetium_20150105_23736,
Oropetium_20150105_10102, Oropetium_20150105_15799, Oropetium_20150105_04656, Oropetium_20150105_23007, Oropetium_20150105_11477, Oropetium_20150105_11703, Oropetium_20150105_16924, Oropetium_20150105_00649, Oropetium_20150105_05529, Oropetium_20150105_03202, Oropetium_20150105_07035, Oropetium_20150105_12286, Oropetium_20150105_22493, Oropetium_20150105_00552, Oropetium_20150105_01341, Oropetium_20150105_21844, Oropetium_20150105_12323, Oropetium_20150105_19774, Oropetium_20150105_17759, Oropetium_20150105_16871, Oropetium_20150105_20024, Oropetium_20150105_02566, Oropetium_20150105_00510, Oropetium_20150105_07240, Oropetium_20150105_25511,
Oropetium_20150105_06177, Oropetium_20150105_08200, Oropetium_20150105_03285, Oropetium_20150105_13989, Oropetium_20150105_05200, Oropetium_20150105_08794, Oropetium_20150105_13151, Oropetium_20150105_00799, Oropetium_20150105_21553, Oropetium_20150105_13391, Oropetium_20150105_00918, Oropetium_20150105_00979, Oropetium_20150105_24137, Oropetium_20150105_09477, Oropetium_20150105_00412, Oropetium_20150105_10098, Oropetium_20150105_15022, Oropetium_20150105_00211, Oropetium_20150105_19884, Oropetium_20150105_11478, Oropetium_20150105_24775, Oropetium_20150105_23203, Oropetium_20150105_26216, Oropetium_20150105_10723, Oropetium_20150105_18899,
Oropetium_20150105_08617, Oropetium_20150105_00875, Oropetium_20150105_08644, Oropetium_20150105_11434, Oropetium_20150105_11456, Oropetium_20150105_08173, Oropetium_20150105_04392, Oropetium_20150105_14629, Oropetium_20150105_24103, Oropetium_20150105_06370, Oropetium_20150105_27828, Oropetium_20150105_21902, Oropetium_20150105_15158, Oropetium_20150105_06224, Oropetium_20150105_14652, Oropetium_20150105_27872, Oropetium_20150105_18787, Oropetium_20150105_21275, Oropetium_20150105_20233, Oropetium_20150105_12915, Oropetium_20150105_20771, Oropetium_20150105_01811, Oropetium_20150105_05026, Oropetium_20150105_08834, Oropetium_20150105_06757,
Oropetium_20150105_18120, Oropetium_20150105_05565, Oropetium_20150105_00480, Oropetium_20150105_10715, Oropetium_20150105_14359, Oropetium_20150105_16746, Oropetium_20150105_07175, Oropetium_20150105_22196, Oropetium_20150105_22874, Oropetium_20150105_12137, Oropetium_20150105_08779, Oropetium_20150105_26430, Oropetium_20150105_15634, Oropetium_20150105_27231, Oropetium_20150105_26444, Oropetium_20150105_05862, Oropetium_20150105_06020, Oropetium_20150105_21268, Oropetium_20150105_22736, Oropetium_20150105_06235, Oropetium_20150105_24799, Oropetium_20150105_28040, Oropetium_20150105_24024, Oropetium_20150105_05083, Oropetium_20150105_14768,
Oropetium_20150105_05680, Oropetium_20150105_18923, Oropetium_20150105_21692, Oropetium_20150105_08179, Oropetium_20150105_14073, Oropetium_20150105_24454, Oropetium_20150105_25383, Oropetium_20150105_15846, Oropetium_20150105_06869, Oropetium_20150105_08300, Oropetium_20150105_04620, Oropetium_20150105_08329, Oropetium_20150105_27954, Oropetium_20150105_06194
